Organism: Flavobacterium branchiophilum FL-15. Proteins placed by automatic annotation (unreviewed entries).

Sub-pathway: L-valine from pyruvate
Step 1 of 4: acetolactate synthase (EC 2.2.1.6). Genes: ilvH (FBFL15_0831, G2Z6U3), ilvB (FBFL15_0832, G2Z6U4)
  2 pyruvate + H(+) = (2S)-2-acetolactate + CO2 [RHEA:25249]
Step 3 of 4: dihydroxy-acid dehydratase (EC 4.2.1.9). Genes: ilvD (FBFL15_0833, G2Z6U5)
  (2R)-2,3-dihydroxy-3-methylbutanoate = 3-methyl-2-oxobutanoate + H2O [RHEA:24809]
  (2R,3R)-2,3-dihydroxy-3-methylpentanoate = (S)-3-methyl-2-oxopentanoate + H2O [RHEA:27694]
Step 4 of 4: branched-chain-amino-acid transaminase (EC 2.6.1.42). Genes: FBFL15_1499 (G2Z7P9)
  L-leucine + 2-oxoglutarate = 4-methyl-2-oxopentanoate + L-glutamate [RHEA:18321]
  L-valine + 2-oxoglutarate = 3-methyl-2-oxobutanoate + L-glutamate [RHEA:24813]
  L-isoleucine + 2-oxoglutarate = (S)-3-methyl-2-oxopentanoate + L-glutamate [RHEA:24801]
Step 4 of 4: branched-chain-amino-acid transaminase (EC 2.6.1.42). Genes: FBFL15_2271 (G2Z2W2)
  L-isoleucine + 2-oxoglutarate = (S)-3-methyl-2-oxopentanoate + L-glutamate [RHEA:24801]
  L-leucine + 2-oxoglutarate = 4-methyl-2-oxopentanoate + L-glutamate [RHEA:18321]
  L-valine + 2-oxoglutarate = 3-methyl-2-oxobutanoate + L-glutamate [RHEA:24813]

Not placed at a step:
Other members. Genes: ilvC (FBFL15_1346, G2Z7N3)

Pathway: L-valine biosynthesis (amino-acid biosynthesis) in Flavobacterium branchiophilum FL-15.
